Organism: Candidatus Pristimantibacillus lignocellulolyticus, genome GCA_023639215.1 (Bacilli); 2 of 15 orthologous groups of one pathway present.

- NuoM, NADH:ubiquinone oxidoreductase subunit 4 (chain M) (COG1008; EC 7.1.1.2): NAG76_07480 (URN96060.1, 718 aa)
- NuoL, Membrane H+-translocase/NADH:ubiquinone oxidoreductase subunit 5 (chain L)/Multisubunit Na+/H+ antiporter, MnhA subunit (COG1009; EC 7.1.1.2): NAG76_07475 (URN96059.1, 595 aa), NAG76_09855 (URN96494.1, 797 aa)
Not found in this genome: NuoB (COG0377), NuoD (COG0649), NuoK (COG0713), NuoA (COG0838), NuoJ (COG0839), NuoC (COG0852), NuoH (COG1005), NuoN (COG1007), NuoG (COG1034), NuoI (COG1143), NuoF (COG1894), NuoE (COG1905), NDUFA12 (COG3761)

Pathway or system: NADH dehydrogenase.
